One subsystem of Gut microbiome atlas model msp_0826, a genome-scale metabolic model of unclassified Anaeroplasmataceae (metagenomic species pangenome msp_0826): 3 reactions.
The model file names no subsystems; reactions are grouped by the subsystem or pathway that their identifiers have in BiGG, VMH, KEGG or MetaCyc, so a group may be only a fragment of its pathway.

reaction | equation | compartment | EC | gene rule | PMID
ATP:D-fructose-6-phosphate 1-phosphotransferase | ATP + D-fructose-6-phosphate => ADP + D-fructose-1,6-bisphosphate | cytosol | 2.7.1.11 | - | -
D-Fructose-1,6-bisphosphate D-glyceraldehyde-3-phosphate-lyase | D-fructose-1,6-bisphosphate <=> Glycerone-phosphate + Glyceraldehyde3-phosphate | cytosol | 4.1.2.13 | - | -
Hydrogen:(acceptor) oxidoreductase | Coenzyme F420 + H2 => Reduced coenzyme F420 | cytosol | 1.12.98.1 | - | -

Subsystem: Methane metabolism